EMBL GEMs Algoriphagus faecimaris DSM 23095: Histidine metabolism
Organism: Algoriphagus faecimaris DSM 23095
15 reactions and 15 genes.
The model file names no subsystems; reactions are grouped by the subsystem or pathway that their identifiers have in BiGG, VMH, KEGG or MetaCyc, so a group may be only a fragment of its pathway.

1. Allantoate amidinohydrolase  reversible (ALLTAHr), EC 3.5.3.4
   Allantoate + H2O <=> (-)-Ureidoglycolate + Urea  (cytosol)

2. Phosphoribosylpyrophosphate synthetase (PRPPS), EC 2.7.6.1
   ATP + Alpha-D-Ribose 5-phosphate <=> AMP + H+ + 5-Phospho-alpha-D-ribose 1-diphosphate  (cytosol)
   Genes: WP_087939430.1

3. ATP phosphoribosyltransferase (ATPPRT), EC 2.4.2.17
   ATP + 5-Phospho-alpha-D-ribose 1-diphosphate => Diphosphate + 1-(5-Phosphoribosyl)-ATP  (cytosol)
   Genes: WP_087940451.1

4. Phosphoribosyl-ATP pyrophosphatase (PRATPP), EC 3.6.1.31
   H2O + 1-(5-Phosphoribosyl)-ATP => H+ + Diphosphate + 1-(5-Phosphoribosyl)-AMP  (cytosol)
   Genes: WP_087937594.1 or WP_087940452.1

5. Phosphoribosyl-AMP cyclohydrolase (PRAMPC), EC 3.5.4.19
   H2O + 1-(5-Phosphoribosyl)-AMP => 1-(5-Phosphoribosyl)-5-[(5-phosphoribosylamino)methylideneamino]imidazole-4-carboxamide  (cytosol)
   Genes: WP_087937594.1 or WP_087940452.1

6. 1-(5-phosphoribosyl)-5-[(5-phosphoribosylamino)methylideneamino)imidazole-4-carboxamide isomerase (PRMICI), EC 5.3.1.16
   1-(5-Phosphoribosyl)-5-[(5-phosphoribosylamino)methylideneamino]imidazole-4-carboxamide <=> 5-[(5-phospho-1-deoxyribulos-1-ylamino)methylideneamino]-1-(5-phosphoribosyl)imidazole-4-carboxamide  (cytosol)
   Genes: WP_087937592.1

7. Imidazole-glycerol-3-phosphate synthase (IG3PS), EC 4.1.3.-
   L-Glutamine + 5-[(5-phospho-1-deoxyribulos-1-ylamino)methylideneamino]-1-(5-phosphoribosyl)imidazole-4-carboxamide => 5-Amino-1-(5-Phospho-D-ribosyl)imidazole-4-carboxamide + D-erythro-1-(Imidazol-4-yl)glycerol 3-phosphate + L-Glutamate + H+  (cytosol)
   Genes: WP_087937593.1 or (WP_087937591.1 and WP_087937593.1)

8. Imidazoleglycerol-phosphate dehydratase (IGPDH), EC 4.2.1.19
   D-erythro-1-(Imidazol-4-yl)glycerol 3-phosphate => H2O + 3-(Imidazol-4-yl)-2-oxopropyl phosphate  (cytosol)
   Genes: WP_087940454.1

9. Histidinol-phosphate transaminase (HSTPT), EC 2.6.1.9
   L-Glutamate + 3-(Imidazol-4-yl)-2-oxopropyl phosphate => 2-Oxoglutarate + L-Histidinol phosphate  (cytosol)
   Genes: WP_087939930.1 or WP_087940453.1

10. Histidinol-phosphatase (HISTP), EC 3.1.3.15
   H2O + L-Histidinol phosphate => L-Histidinol + Phosphate  (cytosol)
   Genes: WP_087937918.1 or WP_087940454.1

11. Histidinol dehydrogenase (HISTD), EC 1.1.1.23
   H2O + L-Histidinol + 2 Nicotinamide adenine dinucleotide => 3 H+ + L-Histidine + 2 Nicotinamide adenine dinucleotide - reduced  (cytosol)
   Genes: WP_087940452.1

12. Histidase r (HISDr), EC 4.3.1.3
   L-Histidine => Ammonium + Urocanate  (cytosol)
   Genes: WP_087938941.1

13. Urocanase (URCN), EC 4.2.1.49
   H2O + Urocanate => 4-Imidazolone-5-propanoate  (cytosol)
   Genes: WP_087939019.1

14. Imidazolonepropionase (IZPN), EC 3.5.2.7
   H2O + 4-Imidazolone-5-propanoate => H+ + N-Formimidoyl-L-glutamate  (cytosol)
   Genes: WP_087938942.1

15. Formimidoylglutamase (FGLU), EC 3.5.3.8
   H+ + H2O + N-Formimidoyl-L-glutamate => L-Glutamate + Formamide  (cytosol)
   Genes: WP_087938943.1

Genes: WP_087940451.1, WP_087938943.1, WP_087938941.1, WP_087940452.1, WP_087937918.1, WP_087940454.1, WP_087939930.1, WP_087940453.1, WP_087937593.1, WP_087937591.1, WP_087938942.1, WP_087937594.1, WP_087937592.1, WP_087939430.1, WP_087939019.1